Carbohydrate-active enzymes of one genome, by CAZy family (locus or protein name [GenBank protein]).
Glycoside Hydrolases (GH) in 13 proteins; GlycosylTransferases (GT) in 22 proteins; Polysaccharide Lyases (PL) in 1 proteins; Carbohydrate Esterases (CE) in 2 proteins; Carbohydrate-Binding Modules (CBM) in 4 proteins

GH1
  SA1991 (LacG) [BAB43281.1]
  SA0256 (BglA) [BAB41480.1]
GH13
  SA0433 [BAB41663.1]
  SA1338 (MalA) [BAB42600.1]
GH32
  SA1846 (ScrB) [BAB43128.1]
GH73
  SA2100 [BAB43399.1]
  SA2437 [BAB43742.1]
  SA0905 (Atl) [BAB42150.1]
  SA1593 [BAB42861.1]
GH170
  ORF [BAB41405.1]
GHnc
  SA1898 [BAB43182.1]
  ORF [BAB43043.1]
  immunodominant antigen A (IsaA) [BAB43660.1]
GT2
  SA2459 (IcaA) [BAB43764.1]
  SA2350 [BAB43654.1]
  UDP-GlcNAc: [wall teichoic acid] polyribitol phosphate β-1,3-N-acetylglucosaminyltransferase (TarP; SA1808) [BAB43088.1]
  SA0248 [BAB41472.1]
  SA0659 [BAB41892.1]
  SA0596 (TagX) (fragment) [BAB41828.1]
GT4
  SA2441 [BAB43746.1]
  SA0522 [BAB41753.1]
  SA0523 [BAB41754.1]
  SA0125 [BAB41345.1]
  SA1291 [BAB42551.1]
  SA0152 (CapI) [BAB41372.1]
  SA0155 (CapL) [BAB41375.1]
GT8
  SA2440 [BAB43745.1]
GT26
  SA0592 (TagA) [BAB41824.1]
GT28
  SA0875 [BAB42116.1]
  SA1251 (MurG) [BAB42511.1]
GT51
  SA1691 (SgtB) [BAB42960.1]
  SA1283 (Pbp2) [BAB42543.1]
  SA1551 (SgtA) [BAB42819.1]
GT119
  ORF [BAB42210.1]
  SA1888 [BAB43171.1]
PL8
  SA2003 (HysA) [BAB43294.1]
CE4
  SA2461 (IcaB) [BAB43766.1]
CE9
  SA0656 (NagA) [BAB41889.1]
CBM50
  LytN protein [BAB42342.1]
  SpA [BAB41326.1]
CBM50+CBM50
  SA0620 [BAB41853.1]
CBM50+CBM50+CBM50
  SA0423 [BAB41653.1]

The entry described above is Staphylococcus aureus subsp. aureus N315.